Malonyl-CoA biosynthesis in Cohnella zeiphila

Class: Lipid metabolism. Proteins placed by automatic annotation (unreviewed entries).

Sub-pathway: malonyl-CoA from acetyl-CoA
Step 1 of 1: biotin carboxylase (EC 6.3.4.14). Genes: accC (H7C18_06375, A0A7X0VU06)
  N(6)-biotinyl-L-lysyl-[protein] + hydrogencarbonate + ATP = N(6)-carboxybiotinyl-L-lysyl-[protein] + ADP + phosphate + H(+) [RHEA:13501]
Step 1 of 1: acetyl-CoA carboxytransferase (EC 2.1.3.15). Genes: accA (H7C18_17015, A0A7X0SMJ3), accD (H7C18_17010, A0A7X0VWL5)
  N(6)-carboxybiotinyl-L-lysyl-[protein] + acetyl-CoA = N(6)-biotinyl-L-lysyl-[protein] + malonyl-CoA [RHEA:54728]
